Nucleotide metabolism > pyrimidines
Spirodela polyrhiza, MapMan bin assignment (PLAZA 5.0)

Identifier: 6.2
Parent bin: Nucleotide metabolism
Child terms with annotated genes: Nucleotide metabolism > pyrimidines > de novo biosynthesis (9); Nucleotide metabolism > pyrimidines > salvage pathway (4); Nucleotide metabolism > pyrimidines > phosphotransfers (3); Nucleotide metabolism > pyrimidines > catabolism (9)

Nucleotide metabolism > pyrimidines > de novo biosynthesis (9):
Spipo1G0043900, Spipo8G0040100, Spipo18G0017600, Spipo1G0088200, Spipo26G0017300, Spipo3G0027300, Spipo9G0051900, Spipo22G0004800, Spipo8G0047000

Nucleotide metabolism > pyrimidines > salvage pathway (4):
- Spipo20G0004700
- Spipo22G0040600
- Spipo28G0000800
- Spipo5G0020700

Nucleotide metabolism > pyrimidines > phosphotransfers (3):
Spipo1G0087800, Spipo2G0044200, Spipo7G0038100

Nucleotide metabolism > pyrimidines > catabolism (9):
- Spipo15G0037600
- Spipo3G0021600
- Spipo14G0010500
- Spipo22G0027800
- Spipo2G0067000
- Spipo15G0005900
- Spipo3G0000600
- Spipo0G0077800
- Spipo6G0035800
